Clusters of the STRING functional association network
Organism: Phoenicibacter congonensis

Structural molecule activity: GCA_900169485_00188; GCA_900169485_00189; GCA_900169485_00234; GCA_900169485_00300; GCA_900169485_00302; GCA_900169485_00303; GCA_900169485_00309; GCA_900169485_00310; GCA_900169485_00450; GCA_900169485_00451; GCA_900169485_00455; GCA_900169485_00612; GCA_900169485_00613; GCA_900169485_00614; GCA_900169485_00698; GCA_900169485_01025; GCA_900169485_01057; GCA_900169485_01061; GCA_900169485_01070; GCA_900169485_01076; GCA_900169485_01088; GCA_900169485_01090; GCA_900169485_01126; GCA_900169485_01129; GCA_900169485_01130; GCA_900169485_01136; GCA_900169485_01138; GCA_900169485_01139; GCA_900169485_01149; GCA_900169485_01150
Citrate cycle (TCA cycle): GCA_900169485_00191; GCA_900169485_00646; GCA_900169485_00647; GCA_900169485_00648; GCA_900169485_00649
Valine, leucine and isoleucine biosynthesis: GCA_900169485_01026; GCA_900169485_01027; GCA_900169485_01028; GCA_900169485_01029; GCA_900169485_01030; GCA_900169485_01031; GCA_900169485_01032; GCA_900169485_01033; GCA_900169485_01034; GCA_900169485_01035
Structural molecule activity: GCA_900169485_00188; GCA_900169485_00189; GCA_900169485_00300; GCA_900169485_00302; GCA_900169485_00310; GCA_900169485_00450; GCA_900169485_00451; GCA_900169485_00455; GCA_900169485_00613; GCA_900169485_00614; GCA_900169485_01057; GCA_900169485_01061; GCA_900169485_01070; GCA_900169485_01076; GCA_900169485_01088; GCA_900169485_01126; GCA_900169485_01129; GCA_900169485_01130; GCA_900169485_01136; GCA_900169485_01138; GCA_900169485_01139
Valine metabolic process: GCA_900169485_01028; GCA_900169485_01032; GCA_900169485_01033; GCA_900169485_01034; GCA_900169485_01035
Electron transport, and AMP-binding enzyme: GCA_900169485_00399; GCA_900169485_00400; GCA_900169485_00401; GCA_900169485_00402; GCA_900169485_00403
Mixed, incl. Pentose phosphate pathway, and Glycolytic process: GCA_900169485_00027; GCA_900169485_00085; GCA_900169485_00086; GCA_900169485_00108; GCA_900169485_00109; GCA_900169485_00179; GCA_900169485_00180; GCA_900169485_00227; GCA_900169485_00242; GCA_900169485_00283; GCA_900169485_00366; GCA_900169485_00540; GCA_900169485_00650; GCA_900169485_00673; GCA_900169485_00877; GCA_900169485_00969; GCA_900169485_00993; GCA_900169485_00994; GCA_900169485_01042; GCA_900169485_01045; GCA_900169485_01063; GCA_900169485_01080; GCA_900169485_01081; GCA_900169485_01179; GCA_900169485_01228; GCA_900169485_01229
Pentose phosphate pathway, and Glycolysis: GCA_900169485_00027; GCA_900169485_00108; GCA_900169485_00242; GCA_900169485_00366; GCA_900169485_00673; GCA_900169485_00993; GCA_900169485_00994; GCA_900169485_01042; GCA_900169485_01045; GCA_900169485_01063; GCA_900169485_01080; GCA_900169485_01081; GCA_900169485_01179; GCA_900169485_01228; GCA_900169485_01229
Glycolysis: GCA_900169485_00366; GCA_900169485_00993; GCA_900169485_00994; GCA_900169485_01228; GCA_900169485_01229
Pentose phosphate pathway: GCA_900169485_00108; GCA_900169485_00673; GCA_900169485_01045; GCA_900169485_01080; GCA_900169485_01081; GCA_900169485_01179
Mixed, incl. Amino sugar metabolic process, and Ammonia ligase activity: GCA_900169485_00085; GCA_900169485_00086; GCA_900169485_00109; GCA_900169485_00227; GCA_900169485_00283; GCA_900169485_00650; GCA_900169485_00969
Mixed, incl. Nucleotide biosynthetic process, and Pteridine-containing compound biosynthetic process: GCA_900169485_00023; GCA_900169485_00038; GCA_900169485_00039; GCA_900169485_00040; GCA_900169485_00089; GCA_900169485_00090; GCA_900169485_00161; GCA_900169485_00164; GCA_900169485_00358; GCA_900169485_00395; GCA_900169485_00423; GCA_900169485_00429; GCA_900169485_00458; GCA_900169485_00503; GCA_900169485_00505; GCA_900169485_00507; GCA_900169485_00508; GCA_900169485_00651; GCA_900169485_00745; GCA_900169485_00769; GCA_900169485_00873; GCA_900169485_00897; GCA_900169485_00898; GCA_900169485_00899; GCA_900169485_00900; GCA_900169485_00901; GCA_900169485_00902; GCA_900169485_00904; GCA_900169485_00905; GCA_900169485_00906; GCA_900169485_00909; GCA_900169485_00910; GCA_900169485_00931; GCA_900169485_00932; GCA_900169485_00934; GCA_900169485_01044
Mixed, incl. Pteridine-containing compound biosynthetic process, and Coenzyme A metabolic process: GCA_900169485_00023; GCA_900169485_00038; GCA_900169485_00039; GCA_900169485_00040; GCA_900169485_00089; GCA_900169485_00090; GCA_900169485_00161; GCA_900169485_00164; GCA_900169485_00358; GCA_900169485_00395; GCA_900169485_00423; GCA_900169485_00429; GCA_900169485_00458; GCA_900169485_00503; GCA_900169485_00505; GCA_900169485_00508; GCA_900169485_00651; GCA_900169485_00745; GCA_900169485_00769; GCA_900169485_00873; GCA_900169485_00897; GCA_900169485_00931; GCA_900169485_00932; GCA_900169485_00934; GCA_900169485_01044
Coenzyme A metabolic process, and Deoxyribonucleotide biosynthetic process: GCA_900169485_00023; GCA_900169485_00038; GCA_900169485_00039; GCA_900169485_00040; GCA_900169485_00503; GCA_900169485_00505; GCA_900169485_00745; GCA_900169485_00769; GCA_900169485_00897; GCA_900169485_00931; GCA_900169485_00932; GCA_900169485_00934; GCA_900169485_01044
Deoxyribonucleotide biosynthetic process, and Dihydrofolate reductase activity: GCA_900169485_00038; GCA_900169485_00039; GCA_900169485_00040; GCA_900169485_00503; GCA_900169485_00505; GCA_900169485_00897; GCA_900169485_01044
Coenzyme A metabolic process: GCA_900169485_00023; GCA_900169485_00745; GCA_900169485_00769; GCA_900169485_00931; GCA_900169485_00932
Pyridine nucleotide biosynthetic process, and Pteridine-containing compound biosynthetic process: GCA_900169485_00089; GCA_900169485_00090; GCA_900169485_00161; GCA_900169485_00164; GCA_900169485_00358; GCA_900169485_00395; GCA_900169485_00423; GCA_900169485_00429; GCA_900169485_00458; GCA_900169485_00508; GCA_900169485_00651; GCA_900169485_00873
Pyridine nucleotide biosynthetic process: GCA_900169485_00358; GCA_900169485_00423; GCA_900169485_00429; GCA_900169485_00458; GCA_900169485_00508; GCA_900169485_00651
Folic acid-containing compound biosynthetic process, and D-Alanine metabolism: GCA_900169485_00089; GCA_900169485_00090; GCA_900169485_00161; GCA_900169485_00164; GCA_900169485_00395
Mixed, incl. Negative regulation of macromolecule metabolic process, and Sporulation: GCA_900169485_00507; GCA_900169485_00898; GCA_900169485_00899; GCA_900169485_00900; GCA_900169485_00901; GCA_900169485_00902; GCA_900169485_00904; GCA_900169485_00905; GCA_900169485_00906; GCA_900169485_00909; GCA_900169485_00910
Sporulation, and Negative regulation of macromolecule metabolic process: GCA_900169485_00507; GCA_900169485_00898; GCA_900169485_00899; GCA_900169485_00900; GCA_900169485_00901; GCA_900169485_00902
Mixed, incl. Exoribonuclease activity, and Peptidyl-cysteine modification: GCA_900169485_00904; GCA_900169485_00905; GCA_900169485_00906; GCA_900169485_00909; GCA_900169485_00910
Lipid biosynthetic process, and Chromosome segregation: GCA_900169485_00001; GCA_900169485_00002; GCA_900169485_00003; GCA_900169485_00004; GCA_900169485_00005; GCA_900169485_00006; GCA_900169485_00007; GCA_900169485_00008; GCA_900169485_00009; GCA_900169485_00011; GCA_900169485_00012; GCA_900169485_00013; GCA_900169485_00014; GCA_900169485_00016; GCA_900169485_00017; GCA_900169485_00264; GCA_900169485_00276; GCA_900169485_00347; GCA_900169485_00363; GCA_900169485_00546; GCA_900169485_00547; GCA_900169485_00721; GCA_900169485_00727; GCA_900169485_00730; GCA_900169485_00731; GCA_900169485_00732; GCA_900169485_00741; GCA_900169485_00947; GCA_900169485_01050; GCA_900169485_01073; GCA_900169485_01075
Isoprenoid metabolic process, and Glycerolipid biosynthetic process: GCA_900169485_00007; GCA_900169485_00008; GCA_900169485_00264; GCA_900169485_00276; GCA_900169485_00347; GCA_900169485_00363; GCA_900169485_00546; GCA_900169485_00547; GCA_900169485_00721; GCA_900169485_00730; GCA_900169485_00731; GCA_900169485_00732; GCA_900169485_00741; GCA_900169485_00947; GCA_900169485_01050
Mixed, incl. Glycerolipid biosynthetic process, and NAD+ kinase activity: GCA_900169485_00008; GCA_900169485_00347; GCA_900169485_00363; GCA_900169485_00721; GCA_900169485_00730; GCA_900169485_00731; GCA_900169485_00947; GCA_900169485_01050
Isopentenyl diphosphate metabolic process: GCA_900169485_00007; GCA_900169485_00264; GCA_900169485_00546; GCA_900169485_00547; GCA_900169485_00741
Mixed, incl. Phospholipid metabolism, and Chromosome segregation: GCA_900169485_00001; GCA_900169485_00002; GCA_900169485_00003; GCA_900169485_00004; GCA_900169485_00005; GCA_900169485_00006; GCA_900169485_00009; GCA_900169485_00011; GCA_900169485_00012; GCA_900169485_00013; GCA_900169485_00014; GCA_900169485_00016; GCA_900169485_00017; GCA_900169485_01073; GCA_900169485_01075
Chromosome segregation, and Ferrous iron transport protein B: GCA_900169485_00005; GCA_900169485_00009; GCA_900169485_00011; GCA_900169485_00012; GCA_900169485_00013; GCA_900169485_01073
Phospholipid metabolism: GCA_900169485_00001; GCA_900169485_00002; GCA_900169485_00003; GCA_900169485_00004; GCA_900169485_01075
Mixed, incl. Proline biosynthesis, and Horizontal gene transfer: GCA_900169485_00314; GCA_900169485_00542; GCA_900169485_00543; GCA_900169485_00700; GCA_900169485_01017; GCA_900169485_01019; GCA_900169485_01020; GCA_900169485_01021; GCA_900169485_01022; GCA_900169485_01023; GCA_900169485_01253; GCA_900169485_01254; GCA_900169485_01255
Mixed, incl. DNA integration, and Uncharacterised protein family UPF0102: GCA_900169485_01019; GCA_900169485_01020; GCA_900169485_01021; GCA_900169485_01022; GCA_900169485_01023
Proline biosynthesis, and Establishment of competence for transformation: GCA_900169485_00542; GCA_900169485_00543; GCA_900169485_00700; GCA_900169485_01253; GCA_900169485_01254; GCA_900169485_01255
Base excision repair, and Ribosome assembly: GCA_900169485_00280; GCA_900169485_00284; GCA_900169485_00285; GCA_900169485_00697; GCA_900169485_00894; GCA_900169485_01148; GCA_900169485_01201
